Regulon: Oropetium_20150105_16646 targets
Species: Oropetium thomaeum
Database: PlantRegMap
Method: promoter motif matches that lie in conserved elements or pass the FunTFBS conservation filter

Targets with a functional binding site (FunTFBS) (14):
Oropetium_20150105_00704, Oropetium_20150105_01289, Oropetium_20150105_01322, Oropetium_20150105_04239, Oropetium_20150105_07344, Oropetium_20150105_11417, Oropetium_20150105_11418, Oropetium_20150105_11493, Oropetium_20150105_12168, Oropetium_20150105_16144, Oropetium_20150105_16145, Oropetium_20150105_19248, Oropetium_20150105_19729, Oropetium_20150105_20534

Targets with a motif in a conserved element (51):
Oropetium_20150105_27642, Oropetium_20150105_04103, Oropetium_20150105_06024, Oropetium_20150105_20478, Oropetium_20150105_02178, Oropetium_20150105_01925, Oropetium_20150105_26446, Oropetium_20150105_25889, Oropetium_20150105_21242, Oropetium_20150105_20455, Oropetium_20150105_19555, Oropetium_20150105_10470, Oropetium_20150105_14849, Oropetium_20150105_00553, Oropetium_20150105_06927, Oropetium_20150105_24482, Oropetium_20150105_17142, Oropetium_20150105_19645, Oropetium_20150105_20763, Oropetium_20150105_23516, Oropetium_20150105_01256, Oropetium_20150105_16694, Oropetium_20150105_02148, Oropetium_20150105_07495, Oropetium_20150105_00192,
Oropetium_20150105_25094, Oropetium_20150105_02054, Oropetium_20150105_13163, Oropetium_20150105_16131, Oropetium_20150105_18153, Oropetium_20150105_03979, Oropetium_20150105_11650, Oropetium_20150105_03041, Oropetium_20150105_17471, Oropetium_20150105_27514, Oropetium_20150105_06329, Oropetium_20150105_17121, Oropetium_20150105_02877, Oropetium_20150105_20503, Oropetium_20150105_02785, Oropetium_20150105_04150, Oropetium_20150105_26441, Oropetium_20150105_23441, Oropetium_20150105_28350, Oropetium_20150105_19051, Oropetium_20150105_28335, Oropetium_20150105_02889, Oropetium_20150105_11405, Oropetium_20150105_00356, Oropetium_20150105_08055,
Oropetium_20150105_15553
